MapMan bin: Protein homeostasis > ubiquitin-proteasome system > ubiquitin-fold protein conjugation > ubiquitin conjugation (ubiquitylation) > polyubiquitination > ligating E3 protein (RGLG)
Species: Brassica napus
Database: MapMan bin assignment (PLAZA 5.0)
Identifier: 19.2.2.1.5.2
Parent bin: Protein homeostasis > ubiquitin-proteasome system > ubiquitin-fold protein conjugation > ubiquitin conjugation (ubiquitylation) > polyubiquitination

Genes assigned to this bin (26):
- C03p39490
- A03p06600
- C06p29930
- C09p62740
- A06p30590
- C05p55100
- C06p53260
- A02p02490
- C03p62370
- C02p63040
- A02p43070
- C09p75020
- A02p01600
- C02p06740
- A05p44440
- C06p42170
- A07p27180
- C05p25620
- A10p24100
- A03p32430
- A07p44450
- C07p58280
- A09p38870
- C05p43550
- A07p34360
- C03p07630
